Sulfur metabolism in Paraburkholderia kururiensis subsp thiooxydans NBRC 107107
Subsystem of EMBL GEMs Paraburkholderia kururiensis subsp thiooxydans NBRC 107107, a genome-scale metabolic model of Paraburkholderia kururiensis subsp thiooxydans NBRC 107107. It holds 5 reactions and 5 genes.
The model file names no subsystems; reactions are grouped by the subsystem or pathway that their identifiers have in BiGG, VMH, KEGG or MetaCyc, so a group may be only a fragment of its pathway.

reaction | equation | compartment | EC | gene rule | PMID
Adenosine 5'-phosphosulfate reductase; | Adenosine 5'-phosphosulfate + Reduced thioredoxin => AMP + 2 H+ + Sulfite + Oxidized thioredoxin | cytosol | 1.8.4.10 | WP_042301518.1 | -
Sulfite reductase (NADPH2) | 5 H+ + 3 Nicotinamide adenine dinucleotide phosphate - reduced + Sulfite => 3 H2O + Hydrogen sulfide + 3 Nicotinamide adenine dinucleotide phosphate | cytosol | 1.8.1.2 | WP_042301253.1 and WP_042301520.1 | -
Thiosulfate Reductase | 2 Reduced glutathione + Thiosulfate <=> Oxidized glutathione + Hydrogen sulfide + Sulfite | cytosol | 2.8.1.3 | - | -
FMNH2 dependent monooxygenase | Reduced FMN + O2 + Taurine => Aminoacetaldehyde + FMN + H+ + H2O + Sulfite | cytosol | - | WP_042299095.1 | -
Aminoacetaldehyde oxidation | Aminoacetaldehyde + H2O + Nicotinamide adenine dinucleotide => Glycine + 2 H+ + Nicotinamide adenine dinucleotide - reduced | cytosol | - | WP_042303595.1 | -

Genes: WP_042303595.1, WP_042301518.1, WP_042299095.1, WP_042301253.1, WP_042301520.1